PEQU_21675 targets
Phalaenopsis equestris, PlantRegMap

Genes with the motif in their promoter (396):
PEQU_00103, PEQU_00219, PEQU_00264, PEQU_00302, PEQU_00323, PEQU_00367, PEQU_00519, PEQU_00572, PEQU_00574, PEQU_00674, PEQU_00786, PEQU_00813, PEQU_00841, PEQU_00899, PEQU_01221, PEQU_01386, PEQU_01491, PEQU_01568, PEQU_01575, PEQU_01616, PEQU_01680, PEQU_01782, PEQU_01838, PEQU_01925, PEQU_02030,
PEQU_02041, PEQU_02091, PEQU_02107, PEQU_02294, PEQU_02350, PEQU_02513, PEQU_02701, PEQU_02813, PEQU_02887, PEQU_02902, PEQU_03001, PEQU_03183, PEQU_03239, PEQU_03243, PEQU_03336, PEQU_03450, PEQU_03551, PEQU_03576, PEQU_03678, PEQU_03679, PEQU_03736, PEQU_03849, PEQU_03903, PEQU_03979, PEQU_04042,
PEQU_04126, PEQU_04139, PEQU_04316, PEQU_04367, PEQU_04381, PEQU_04416, PEQU_04457, PEQU_04501, PEQU_04510, PEQU_04559, PEQU_04690, PEQU_04790, PEQU_04886, PEQU_05022, PEQU_05086, PEQU_05278, PEQU_05334, PEQU_05436, PEQU_05443, PEQU_05518, PEQU_05612, PEQU_05634, PEQU_05646, PEQU_05647, PEQU_05797,
PEQU_06113, PEQU_06157, PEQU_06177, PEQU_06239, PEQU_06309, PEQU_06522, PEQU_06610, PEQU_06638, PEQU_06645, PEQU_06655, PEQU_06731, PEQU_06885, PEQU_06920, PEQU_06944, PEQU_07000, PEQU_07017, PEQU_07143, PEQU_07190, PEQU_07191, PEQU_07478, PEQU_07584, PEQU_07898, PEQU_07938, PEQU_07973, PEQU_08168,
PEQU_08245, PEQU_08247, PEQU_08301, PEQU_08731, PEQU_08877, PEQU_09007, PEQU_09044, PEQU_09121, PEQU_09247, PEQU_09295, PEQU_09337, PEQU_09599, PEQU_09720, PEQU_10318, PEQU_10396, PEQU_10455, PEQU_10502, PEQU_10541, PEQU_10866, PEQU_10877, PEQU_10906, PEQU_11293, PEQU_11560, PEQU_11614, PEQU_11665,
PEQU_11667, PEQU_11737, PEQU_11856, PEQU_11898, PEQU_12022, PEQU_12108, PEQU_12223, PEQU_12295, PEQU_12367, PEQU_12368, PEQU_12569, PEQU_12882, PEQU_13051, PEQU_13052, PEQU_13303, PEQU_13463, PEQU_13482, PEQU_13632, PEQU_13639, PEQU_13670, PEQU_13757, PEQU_13838, PEQU_13950, PEQU_13962, PEQU_14310,
PEQU_14315, PEQU_14332, PEQU_14443, PEQU_14472, PEQU_14473, PEQU_14609, PEQU_14626, PEQU_14747, PEQU_14847, PEQU_14938, PEQU_14954, PEQU_14965, PEQU_15079, PEQU_15211, PEQU_15289, PEQU_15295, PEQU_15380, PEQU_15458, PEQU_15484, PEQU_15720, PEQU_15831, PEQU_16191, PEQU_16233, PEQU_16265, PEQU_16289,
PEQU_16312, PEQU_16313, PEQU_16317, PEQU_16327, PEQU_16385, PEQU_16531, PEQU_16554, PEQU_16628, PEQU_16695, PEQU_16975, PEQU_17021, PEQU_17029, PEQU_17142, PEQU_17203, PEQU_17285, PEQU_17597, PEQU_17604, PEQU_17617, PEQU_17812, PEQU_17945, PEQU_17946, PEQU_17959, PEQU_17984, PEQU_18157, PEQU_18183,
PEQU_18220, PEQU_18260, PEQU_18262, PEQU_18314, PEQU_18570, PEQU_18604, PEQU_18673, PEQU_18771, PEQU_18850, PEQU_18928, PEQU_18941, PEQU_19044, PEQU_19053, PEQU_19195, PEQU_19309, PEQU_19322, PEQU_19363, PEQU_19452, PEQU_19475, PEQU_19522, PEQU_19587, PEQU_19613, PEQU_19943, PEQU_19990, PEQU_20082,
PEQU_20259, PEQU_20376, PEQU_20438, PEQU_20455, PEQU_20732, PEQU_20838, PEQU_20885, PEQU_20909, PEQU_20958, PEQU_21421, PEQU_21679, PEQU_21774, PEQU_21814, PEQU_21835, PEQU_21997, PEQU_22285, PEQU_22319, PEQU_22361, PEQU_22415, PEQU_22827, PEQU_22841, PEQU_22899, PEQU_22952, PEQU_23010, PEQU_23059,
PEQU_23328, PEQU_23365, PEQU_23425, PEQU_23492, PEQU_23649, PEQU_23657, PEQU_23692, PEQU_23694, PEQU_23732, PEQU_23947, PEQU_23968, PEQU_24023, PEQU_24038, PEQU_24203, PEQU_24637, PEQU_24653, PEQU_24712, PEQU_24737, PEQU_24760, PEQU_24961, PEQU_25002, PEQU_25092, PEQU_25667, PEQU_25668, PEQU_25765,
PEQU_25928, PEQU_25937, PEQU_26138, PEQU_26154, PEQU_26246, PEQU_26257, PEQU_26318, PEQU_26385, PEQU_26391, PEQU_26395, PEQU_26427, PEQU_26686, PEQU_26924, PEQU_27608, PEQU_27936, PEQU_27941, PEQU_27971, PEQU_28087, PEQU_28101, PEQU_28426, PEQU_28547, PEQU_28592, PEQU_28827, PEQU_28930, PEQU_28958,
PEQU_29118, PEQU_29182, PEQU_29257, PEQU_29264, PEQU_29437, PEQU_29453, PEQU_29469, PEQU_29475, PEQU_29638, PEQU_29683, PEQU_30005, PEQU_30077, PEQU_30205, PEQU_30604, PEQU_30616, PEQU_30677, PEQU_30741, PEQU_30950, PEQU_30966, PEQU_31380, PEQU_31383, PEQU_31766, PEQU_31817, PEQU_32529, PEQU_32563,
PEQU_32695, PEQU_33410, PEQU_33822, PEQU_33912, PEQU_33970, PEQU_34109, PEQU_34209, PEQU_34212, PEQU_34379, PEQU_34485, PEQU_34576, PEQU_34577, PEQU_34848, PEQU_34902, PEQU_34903, PEQU_35293, PEQU_35642, PEQU_35797, PEQU_35930, PEQU_35973, PEQU_36028, PEQU_36030, PEQU_36212, PEQU_36236, PEQU_36468,
PEQU_36546, PEQU_36552, PEQU_36754, PEQU_36755, PEQU_36781, PEQU_36787, PEQU_37037, PEQU_37309, PEQU_37547, PEQU_37709, PEQU_37874, PEQU_38122, PEQU_38338, PEQU_38466, PEQU_38686, PEQU_38707, PEQU_38991, PEQU_39103, PEQU_39113, PEQU_39123, PEQU_39336, PEQU_39396, PEQU_39524, PEQU_39678, PEQU_39899,
PEQU_40201, PEQU_40235, PEQU_40362, PEQU_40604, PEQU_40692, PEQU_40708, PEQU_40796, PEQU_40905, PEQU_40966, PEQU_41032, PEQU_41055, PEQU_41109, PEQU_41189, PEQU_41268, PEQU_41457, PEQU_41643, PEQU_41652, PEQU_41717, PEQU_41831, PEQU_41865, PEQU_42006
